Biotin biosynthesis in Nostoc flagelliforme CCNUN1

Class: Cofactor biosynthesis. Proteins placed by automatic annotation (unreviewed entries).

Sub-pathway: biotin from 7,8-diaminononanoate
Step 1 of 2: dethiobiotin synthase (EC 6.3.3.3). Genes: bioD (COO91_07563, A0A2K8T3C7)
  (7R,8S)-7,8-diammoniononanoate + CO2 + ATP = (4R,5S)-dethiobiotin + ADP + phosphate + 3 H(+) [RHEA:15805]
  (7R,8S)-8-amino-7-(carboxyamino)nonanoate + ATP = (4R,5S)-dethiobiotin + ADP + phosphate + H(+) [RHEA:63684]
Step 2 of 2: biotin synthase (EC 2.8.1.6). Genes: bioB (COO91_03688, A0A2K8SQJ8)
  (4R,5S)-dethiobiotin + (sulfur carrier)-SH + 2 reduced [2Fe-2S]-[ferredoxin] + 2 S-adenosyl-L-methionine = (sulfur carrier)-H + biotin + 2 5'-deoxyadenosine + 2 L-methionine + 2 oxidized [2Fe-2S]-[ferredoxin] [RHEA:22060]

Not placed at a step:
Member: 8-amino-7-oxononanoate synthase (EC 2.3.1.47). Genes: COO91_04161 (A0A2K8SRX2)
  6-carboxyhexanoyl-[ACP] + L-alanine + H(+) = (8S)-8-amino-7-oxononanoate + holo-[ACP] + CO2 [RHEA:42288]
Member: 8-amino-7-oxononanoate carboxylating dehydrogenase (EC 2.6.1.121). Genes: bioU (COO91_04968, A0A2K8SU45)
  N(6)-[(2S,3R)-2-amino-8-carboxyoctan-3-yl]-L-lysyl-[protein] + CO2 + NADP(+) + H2O = (7R,8S)-8-amino-7-(carboxyamino)nonanoate + (S)-2-amino-6-oxohexanoyl-[protein] + NADPH + 3 H(+) [RHEA:63668]
  N(6)-[(2S,3R)-2-amino-8-carboxyoctan-3-yl]-L-lysyl-[protein] + CO2 + NAD(+) + H2O = (7R,8S)-8-amino-7-(carboxyamino)nonanoate + (S)-2-amino-6-oxohexanoyl-[protein] + NADH + 3 H(+) [RHEA:63676]
  (8S)-8-amino-7-oxononanoate + L-lysyl-[protein] + NADH + H(+) = N(6)-[(2S,3R)-2-amino-8-carboxyoctan-3-yl]-L-lysyl-[protein] + NAD(+) + H2O [RHEA:63672]
  (8S)-8-amino-7-oxononanoate + L-lysyl-[protein] + CO2 = (7R,8S)-8-amino-7-(carboxyamino)nonanoate + (S)-2-amino-6-oxohexanoyl-[protein] + 2 H(+) [RHEA:63660]
  (8S)-8-amino-7-oxononanoate + L-lysyl-[protein] + NADPH + H(+) = N(6)-[(2S,3R)-2-amino-8-carboxyoctan-3-yl]-L-lysyl-[protein] + NADP(+) + H2O [RHEA:63664]
